Organism: Oryza sativa Japonica Group

Ligands in cell-cell communication lists:
- Os06g0548100: listed by PlantPhoneDB; from orthologs
- Os06g0548200: listed by PlantPhoneDB; from orthologs
- Os06g0548800: listed by PlantPhoneDB; from orthologs
- Os06g0549600: listed by PlantPhoneDB; from orthologs
- Os06g0549633: listed by PlantPhoneDB; from orthologs
- Os06g0549900: listed by PlantPhoneDB; from orthologs
- Q5Z952: listed by PlantPhoneDB; from orthologs
- Q5Z964: listed by PlantPhoneDB; from orthologs
- Q7XV08: listed by PlantPhoneDB; from orthologs

Receptor: Os02g0635000